Organism: Homo sapiens
Evidence: text mining, prediction, high-throughput screens or automatic expansion of pathway diagrams; not curated as such by hand

Text-mined or predicted regulation:
1. Transcription factors without a cited paper, each regulates transcription of [this gene product]: ARID3A, ATF2, ATF3, ATF7, BACH1, BACH2, BATF, BCL11A, BHLHE40, CDX2, CEBPB, CEBPD, CLOCK, CREB1, CREB3, CREB3L1, CREM, EBF1, ELF1, ELF3, ETV1, ETV4, FOSL1, FOSL2, FOXJ2, FOXK2, FOXM1, FOXO1, GABPA, GATA1, GTF2B, HMBOX1, HNF1B, IKZF1, IRF1, IRF4, JUN, JUNB, JUND, KDM5B, KLF1, KLF4, KLF6, KLF9, MAFF, MAFG, MAFK, MAX, MEF2A, MEIS2, MXI1, MYB, MYC, MYCN, MYOD1, NFE2, NFE2L1, NFE2L2, NFIC, NFKB1, NFKB2, NR2F2, NR3C1, NR4A1, NR5A2, NRF1, OTX2, PAX6, PBX2, PBX3, PKNOX1, POU2F2, RBPJ, RELA, REST, RUNX2, RUNX3, RXRA, SMAD1, SMAD3, SOX6, SP1, STAT3, STAT5A, TAL1, TBP, TCF12, TCF3, TCF7, TCF7L2, TEAD1, TEAD4, TERF2, TFAP2A, TFAP4, TP53, TP73, TWIST1, USF1, VDR, XBP1, YY1, ZBTB33, ZEB1, ZEB2, ZHX1, ZNF175, ZNF24, ZNF318, ZNF592 [ReMap, DoRothEA confidence D]; BRCA1 [ENCODE-proximal]; CEBPA, CTCF, ETS1, FOS, GATA2, GATA3, HNF4A, TFAP2C [PAZAR, ReMap, DoRothEA confidence B]; E2F1, FOXP1, PRDM14, STAT1 [PAZAR, DoRothEA confidence D]

Target: EFHC1
Identifier: Q5JVL4
Protein name: EF-hand domain-containing protein 1